# Cell wall organisation > callose

Organism: Chenopodium quinoa
Source: MapMan bin assignment (PLAZA 5.0)

Cell wall organisation > callose > callose synthase (14):
LOC110694831, AUR62037982, LOC110736133, AUR62017872, LOC110681970, LOC110736132, LOC110701975, AUR62015142, AUR62019215, LOC110700158, AUR62019214, LOC110737914, AUR62017016, AUR62014821

Cell wall organisation > callose > regulatory beta-1,3 glucanase (pdBG) (7):
AUR62000010, AUR62012722, AUR62014160, AUR62018216, AUR62038501, LOC110730703, LOC110731320

Cell wall organisation > callose > regulatory beta-1,3 glucanase (BG_ppap) (1):
LOC110732327

Identifier: 21.7
Parent bin: Cell wall organisation
Child terms with annotated genes: Cell wall organisation > callose > callose synthase (14); Cell wall organisation > callose > regulatory beta-1,3 glucanase (pdBG) (7); Cell wall organisation > callose > regulatory beta-1,3 glucanase (BG_ppap) (1)
